# beta-Alanine metabolism - Moraxella cuniculi
KEGG pathway mcun00410
Organism: Moraxella cuniculi (Prokaryotes > Bacteria > other Gammaproteobacteria > Moraxella)
Derived from the reference map by orthology, which does not show that the pathway is active here.
Class: Metabolism > Metabolism of other amino acids

## Reactions
* Propenoyl-CoA <=> 3-Hydroxypropionyl-CoA. 3-Hydroxypropionyl-CoA <=> Propenoyl-CoA + H2O (R03045, EC 4.2.1.17). Catalysed by 3-hydroxyacyl-CoA dehydrogenase / enoyl-CoA hydratase / 3-hydroxybutyryl-CoA epimerase / enoyl-CoA isomerase: fadB (NCTC10297_00567).
* beta-Alanine => Pantothenate. ATP + (R)-Pantoate + beta-Alanine <=> AMP + Diphosphate + Pantothenate (R02473, EC 6.3.2.1). Catalysed by pantoate--beta-alanine ligase: panC (NCTC10297_00381).
* L-Aspartate => beta-Alanine. L-Aspartate <=> beta-Alanine + CO2 (R00489, EC 4.1.1.11). Catalysed by aspartate 1-decarboxylase: panD (NCTC10297_01449).
